A KEGG organism pathway
Organism: Streptococcus ferus (Prokaryotes > Bacteria > Bacilli > Streptococcus)
Genes are placed on KEGG's reference pathway by orthology. The organism may not use every step.

## Reaction sequence 1
Step 1: D-Glucose 1-phosphate => dTDP-glucose. dTTP + D-Glucose 1-phosphate <=> Diphosphate + dTDP-glucose (R02328, EC 2.7.7.24). Catalysed by glucose-1-phosphate thymidylyltransferase: rmlA (NCTC12278_00716).
Step 2: dTDP-glucose => dTDP-4-oxo-6-deoxy-D-glucose. dTDP-glucose <=> dTDP-4-oxo-6-deoxy-D-glucose + H2O (R06513, EC 4.2.1.46). Catalysed by dTDP-glucose 4,6-dehydratase: rmlB (NCTC12278_00719).
Step 3: dTDP-4-oxo-6-deoxy-D-glucose <=> dTDP-4-dehydro-beta-L-rhamnose (R06514, EC 5.1.3.13). Catalysed by dTDP-4-dehydrorhamnose 3,5-epimerase: cps19fO (NCTC12278_00717).
Step 4: dTDP-4-dehydro-beta-L-rhamnose => dTDP-L-rhamnose. dTDP-L-rhamnose + NADP+ <=> dTDP-4-dehydro-beta-L-rhamnose + NADPH + H+ (R02777, EC 1.1.1.133). Catalysed by dTDP-4-dehydrorhamnose reductase: strL (NCTC12278_01159).

## Further reactions
* D-Glucose 1-phosphate <=> D-Glucose 6-phosphate (R08639, EC 5.4.2.2). Catalysed by phosphoglucomutase: pgcA (NCTC12278_00954).
* 1D-myo-Inositol 3-phosphate => myo-Inositol. 1D-myo-Inositol 3-phosphate + H2O <=> myo-Inositol + Orthophosphate (R01187, EC 3.1.3.25). Catalysed by myo-inositol-1(or 4)-monophosphatase: suhB (NCTC12278_00874).
* D-Glucose => D-Glucose 6-phosphate. ATP + D-Glucose <=> ADP + D-Glucose 6-phosphate (R00299, EC 2.7.1.2). Catalysed by glucokinase: glcK (NCTC12278_00502).

The pathway described above: Streptomycin biosynthesis - Streptococcus ferus
KEGG pathway sfer00521
Class: Metabolism > Biosynthesis of other secondary metabolites

## Modules complete in this genome
* dTDP-L-Rha biosynthesis, Glc-1P => dTDP-L-Rha (M00793)
